Organism: Flavobacterium pallidum. Proteins placed by automatic annotation (unreviewed entries).

Sub-pathway: CoA from (R)-pantothenate
Step 1 of 5: pantothenate kinase (EC 2.7.1.33). Genes: coaX (HYN49_05815, A0A2S1SGH2)
  (R)-pantothenate + ATP = (R)-4'-phosphopantothenate + ADP + H(+) [RHEA:16373]
Step 3 of 5: phosphopantothenoylcysteine decarboxylase (EC 4.1.1.36); phosphopantothenate--cysteine ligase (CTP) (EC 6.3.2.5). Genes: coaBC (HYN49_14220, A0A2S1SKN5)
  N-[(R)-4-phosphopantothenoyl]-L-cysteine + H(+) = (R)-4'-phosphopantetheine + CO2 [RHEA:16793]
  (R)-4'-phosphopantothenate + L-cysteine + CTP = N-[(R)-4-phosphopantothenoyl]-L-cysteine + CMP + diphosphate + H(+) [RHEA:19397]
Step 4 of 5: pantetheine-phosphate adenylyltransferase (EC 2.7.7.3). Genes: coaD (HYN49_12805, A0A2S1SJZ2)
  (R)-4'-phosphopantetheine + ATP + H(+) = 3'-dephospho-CoA + diphosphate [RHEA:19801]
Step 5 of 5: dephospho-CoA kinase (EC 2.7.1.24). Genes: coaE (HYN49_08665, A0A2S1SHV5)
  3'-dephospho-CoA + ATP = ADP + CoA + H(+) [RHEA:18245]

Pathway: coenzyme A biosynthesis (cofactor biosynthesis) in Flavobacterium pallidum.
